# Tryptophan metabolism - Rhizobium sp. Kim5
KEGG pathway rhk00380
Organism: Rhizobium sp. Kim5 (Prokaryotes > Bacteria > Alphaproteobacteria > Rhizobium)
Genes are placed on KEGG's reference pathway by orthology. The organism may not use every step.
Class: Metabolism > Amino acid metabolism

Reactions
3-Hydroxyanthranilate => Cinnavalininate. 2 3-Hydroxyanthranilate + 4 Oxygen <=> Cinnavalininate + 2 Superoxide + 2 Hydrogen peroxide + 2 H+ (R02670, EC 1.11.1.21). Catalysed by catalase-peroxidase: katG (Kim5_PC00005).
Indolepyruvate => Indole-3-acetaldehyde. Indolepyruvate <=> Indole-3-acetaldehyde + CO2 (R01974, EC 4.1.1.74). Catalysed by indolepyruvate decarboxylase: Kim5_PC00457.
Indole-3-acetaldehyde => Indole-3-acetate. Indole-3-acetaldehyde + NAD+ + H2O <=> Indole-3-acetate + NADH + H+ (R02678, EC 1.2.1.3). Catalysed by aldehyde dehydrogenase (NAD+): Kim5_PC00331, Kim5_PC00537.
(Indol-3-yl)acetamide => Indole-3-acetate. (Indol-3-yl)acetamide + H2O <=> Indole-3-acetate + Ammonia (R03096, EC 3.5.1.4). Catalysed by amidase: Kim5_PB00330, Kim5_PD00432, Kim5_PD00407.
3-Indoleacetonitrile => (Indol-3-yl)acetamide. (Indol-3-yl)acetamide <=> 3-Indoleacetonitrile + H2O (R04020, EC 4.2.1.84). Catalysed by nitrile hydratase subunit alpha: nthA (Kim5_CH02989), Kim5_PD00153; nitrile hydratase subunit beta: nthB (Kim5_CH02988), Kim5_PD00154.
3-Hydroxykynurenamine => 4,8-Dihydroxyquinoline. 3-Hydroxykynurenamine + Oxygen <=> 4,8-Dihydroxyquinoline + Ammonia + Hydrogen peroxide (R04907, EC 1.4.3.4). Catalysed by monoamine oxidase: Kim5_PB00395.
2-Oxoadipate => Glutaryl-CoA. 2-Oxoadipate + CoA + NAD+ <=> Glutaryl-CoA + CO2 + NADH + H+ (R01933, EC 1.2.1.-). Catalysed by dihydrolipoyl dehydrogenase: lpdA (Kim5_CH02095), Kim5_CH04241, lpdV (Kim5_PD00073); 2-oxoglutarate dehydrogenase E2 component (dihydrolipoamide succinyltransferase): sucB (Kim5_CH04246).
Glutaryl-CoA => Crotonoyl-CoA. Glutaryl-CoA + Electron-transferring flavoprotein <=> Crotonoyl-CoA + Reduced electron-transferring flavoprotein + CO2 (R02488, EC 1.3.8.6). Catalysed by glutaryl-CoA dehydrogenase: gcdH-1 (Kim5_CH02332), gcdH-2 (Kim5_PB00253).
Crotonoyl-CoA => (S)-3-Hydroxybutanoyl-CoA. (S)-3-Hydroxybutanoyl-CoA <=> Crotonoyl-CoA + H2O (R03026, EC 4.2.1.17). Catalysed by enoyl-CoA hydratase: fadB (Kim5_CH00375); 3-hydroxyacyl-CoA dehydrogenase / enoyl-CoA hydratase / 3-hydroxybutyryl-CoA epimerase: fadJ (Kim5_CH00593).
(S)-3-Hydroxybutanoyl-CoA => Acetoacetyl-CoA. (S)-3-Hydroxybutanoyl-CoA + NAD+ <=> Acetoacetyl-CoA + NADH + H+ (R01975, EC 1.1.1.35). Catalysed by 3-hydroxyacyl-CoA dehydrogenase / enoyl-CoA hydratase / 3-hydroxybutyryl-CoA epimerase: fadJ.
Acetoacetyl-CoA => Acetyl-CoA. 2 Acetyl-CoA <=> CoA + Acetoacetyl-CoA (R00238, EC 2.3.1.9). Catalysed by acetyl-CoA C-acetyltransferase: fadA (Kim5_CH00592), phbA (Kim5_CH04384), vraB (Kim5_PC00023), Kim5_PD00068.
5-Hydroxykynurenamine => 4,6-Dihydroxyquinoline. 5-Hydroxykynurenamine + H2O + Oxygen <=> 4,6-Dihydroxyquinoline + Ammonia + Hydrogen peroxide + H2O (R04908, EC 1.4.3.4). Catalysed by monoamine oxidase: Kim5_PB00395.
Serotonin => 5-Hydroxyindoleacetaldehyde. Serotonin + H2O + Oxygen <=> 5-Hydroxyindoleacetaldehyde + Ammonia + Hydrogen peroxide (R02908, EC 1.4.3.4). Catalysed by monoamine oxidase: Kim5_PB00395.
5-Hydroxyindoleacetaldehyde => 5-Hydroxyindoleacetate. 5-Hydroxyindoleacetaldehyde + NAD+ + H2O <=> 5-Hydroxyindoleacetate + H+ + NADH (R04903, EC 1.2.1.3). Catalysed by aldehyde dehydrogenase (NAD+): Kim5_PC00331, Kim5_PC00537.
Tryptamine => Indole-3-acetaldehyde. Tryptamine + H2O + Oxygen <=> Indole-3-acetaldehyde + Ammonia + Hydrogen peroxide (R02173, EC 1.4.3.4). Catalysed by monoamine oxidase: Kim5_PB00395.
